Organism: Homo sapiens
Evidence: text mining, prediction, high-throughput screens or automatic expansion of pathway diagrams; not curated as such by hand

Text-mined or predicted regulation:
1. Transcription factors without a cited paper, each regulates transcription of [this gene product]: CTCF, EGR1, FOXA1, STAT1, TFAP2C [PAZAR, DoRothEA confidence D]

Target: GSTA5
Identifier: Q7RTV2
Protein name: Glutathione S-transferase A5